Organism: Spongiactinospora rosea. Proteins placed by automatic annotation (unreviewed entries).

Sub-pathway: CDP-diacylglycerol from sn-glycerol 3-phosphate
Step 3 of 3: phosphatidate cytidylyltransferase (EC 2.7.7.41). Genes: DP939_36905 (A0A366LPJ8)
  a 1,2-diacyl-sn-glycero-3-phosphate + CTP + H(+) = a CDP-1,2-diacyl-sn-glycerol + diphosphate [RHEA:16229]

Pathway: CDP-diacylglycerol biosynthesis (phospholipid metabolism) in Spongiactinospora rosea.
